sulfur oxidation IV (intracellular sulfur)

Organism: Yersinia pestis CO92
Source: YPES214092Cyc 21.5 (computationally predicted pathway/genome database)

Steps:
1. intracellular S0 + a thiol => intracellular S0 + a perthiol (RXN-11940; spontaneous)
2. a perthiol + a [DsrE protein]-L-cysteine => a thiol + a [DsrE protein] persulfide (EC 2.8.1; RXN-11941)
   no enzyme is linked to this step in the database
3. a [DsrE protein] persulfide + a [DsrC protein]-dithiol => a [DsrE protein]-L-cysteine + a [DsrC]-S-sulfanyl-L-cysteine (EC 2.8.1; RXN-11942)
   no enzyme is linked to this step in the database
   follows step 5
4. a [DsrC]-S-sulfanyl-L-cysteine + 3 H2O + 4 oxidized electron acceptor => sulfite + a [DsrC protein] with an intramolecular disulfide bond + 4 reduced electron acceptor (EC 1.8.99.1; RXN-11944)
   enzyme: sulfite reductase subunit protein, encoded by YPO1447
5. a [DsrC protein] with an intramolecular disulfide bond + a reduced electron acceptor => a [DsrC protein]-dithiol + an oxidized electron acceptor (RXN-11924)
   no enzyme is linked to this step in the database

Genes (1): tusE

Identifier: PWY-6675
Pathway class: Sulfur Oxidation
Evidence: computational
